Salvage Pathways of Pyrimidine Deoxyribonucleotides (SMP0478867)

Organism: Parasutterella excrementihominis YIT 11859
Category: Metabolite Pathway / Metabolic
Propagated by homology from SMP0002073

Summary
The pathway begins with the introduction of deoxycytidine into the cytosol, either through a nupG symporter or a nupC symporter. Once inside it is deaminated when reacting with a water molecule, a hydrogen ion and a deoxycytidine deaminase resulting in the release of an ammonium and a deoxyuridine. Deoxyuridine can also be imported through a nupG symporter or a nupC symporter. Deoxyuridine can react with an ATP through a deoxyuridine kinase resulting in the release of a ADP , a hydrogen ion and a dUMP. Deoxyuridine can also react with a phosphate through a uracil phosphorylase resulting in the release of a uracil and a deoxy-alpha-D-ribose 1-phosphate. This compound in turn reacts with a thymine through a thymidine phosphorylase resulting in the release of a phosphate and a thymidine. Thymidine in turn reacts with an ATP through a thymidine kinase resulting in a release of an ADP, a hydrogen ion and a dTMP

Proteins
Membrane protein; tRNA pseudouridine synthase C

Genes in the diagram
secF, HMPREF9439_00629, HMPREF9439_01047

Compounds and other labels in the diagram
5-Thymidylic acid; Adenosine diphosphate; Adenosine triphosphate; Ammonium; Deoxycytidine; Deoxyribose 1-phosphate; Deoxyuridine; Hydrogen Ion; Magnesium; Phosphate; Protein; Thymidine; Thymine; Uracil; Water